Organism: Rhizobium rosettiformans. Proteins placed by automatic annotation (unreviewed entries).

Member: lipid IVA 3-deoxy-D-manno-octulosonic acid transferase (EC 2.4.99.12). Genes: HNR26_000701 (A0A7W8MB63)
  lipid IVA (E. coli) + CMP-3-deoxy-beta-D-manno-octulosonate = alpha-Kdo-(2->6)-lipid IVA (E. coli) + CMP + H(+) [RHEA:28066]

Pathway: LPS core biosynthesis (bacterial outer membrane biogenesis) in Rhizobium rosettiformans.
